Carbon fixation in photosynthetic organisms in Thermus sp. CCB_US3_UF1
Subsystem of Path2Models BMID000000142580, a genome-scale metabolic model of Thermus sp. CCB_US3_UF1. It holds 19 reactions and 18 genes.
The model assigns no subsystems; reactions are grouped by the KEGG pathway of their KEGG reaction, so a group may be only a fragment of its pathway. Arrows are two-way because the pipeline did not curate directions.

1. D-fructose-1,6-bisphosphate D-glyceraldehyde-3-phosphate-lyase (glycerone-phosphate-forming), EC 4.1.2.13
   D-fructofuranose 1,6-bisphosphate(4-) ⇌ D-glyceraldehyde 3-phosphate + glycerone phosphate  (intracellular)
   Genes: TCCBUS3UF1_20000

2. D-glyceraldehyde-3-phosphate:NAD+ oxidoreductase (phosphorylating), EC 1.2.1.12, 1.2.1.13, 1.2.1.59
   H(+) + NADH(2-) + 3-phosphonato-D-glyceroyl phosphate(4-) ⇌ D-glyceraldehyde 3-phosphate + NAD(+) + phosphate  (intracellular)
   Genes: TCCBUS3UF1_11120

3. D-glyceraldehyde-3-phosphate aldose-ketose-isomerase, EC 5.3.1.1
   glycerone phosphate ⇌ D-glyceraldehyde 3-phosphate  (intracellular)
   Genes: TCCBUS3UF1_11140

4. Sedoheptulose-7-phosphate:D-glyceraldehyde-3-phosphate glycolaldehyde transferase, EC 2.2.1.1
   sedoheptulose 7-phosphate(2-) + D-glyceraldehyde 3-phosphate ⇌ D-xylulose 5-phosphate(2-) + D-ribose 5-phosphate  (intracellular)
   Genes: TCCBUS3UF1_17960

5. D-ribose-5-phosphate aldose-ketose-isomerase, EC 5.3.1.20, 5.3.1.6
   D-ribulose 5-phosphate(2-) ⇌ D-ribose 5-phosphate  (intracellular)
   Genes: TCCBUS3UF1_15860

6. D-Ribulose-5-phosphate 3-epimerase, EC 5.1.3.1
   D-xylulose 5-phosphate(2-) ⇌ D-ribulose 5-phosphate(2-)  (intracellular)
   Genes: TCCBUS3UF1_17940

7. D-Fructose 6-phosphate:D-glyceraldehyde-3-phosphate glycolaldehyde transferase, EC 2.2.1.1
   D-xylulose 5-phosphate(2-) + D-erythrose 4-phosphate(2-) ⇌ D-glyceraldehyde 3-phosphate + beta-D-fructofuranose 6-phosphate(2-)  (intracellular)
   Genes: TCCBUS3UF1_17960

8. D-glyceraldehyde-3-phosphate:NADP+ oxidoreductase (phosphorylating), EC 1.2.1.13, 1.2.1.59
   H(+) + 3-phosphonato-D-glyceroyl phosphate(4-) + NADPH ⇌ NADP(+) + D-glyceraldehyde 3-phosphate + phosphate  (intracellular)
   Genes: TCCBUS3UF1_11120

9. (S)-malate:NADP+ oxidoreductase, EC 1.1.1.299, 1.1.1.82
   H(+) + oxaloacetate + NADPH ⇌ NADP(+) + (S)-malate  (intracellular)
   Genes: TCCBUS3UF1_8010

10. (S)-malate:NAD+ oxidoreductase, EC 1.1.1.299, 1.1.1.37, 1.1.1.38
   H(+) + NADH(2-) + oxaloacetate ⇌ NAD(+) + (S)-malate  (intracellular)
   Genes: TCCBUS3UF1_8010

11. (S)-malate:NAD+ oxidoreductase (decarboxylating), EC 1.1.1.38, 1.1.1.39, 1.1.1.40, 4.1.1.3
   NAD(+) + (S)-malate ⇌ NADH(2-) + CO(2) + pyruvate  (intracellular)
   Genes: TCCBUS3UF1_7780

12. ATP:oxaloacetate carboxy-lyase (transphosphorylating;phosphoenolpyruvate-forming), EC 4.1.1.49
   CO(2) + ADP + phosphoenolpyruvate ⇌ ATP + oxaloacetate  (intracellular)
   Genes: TCCBUS3UF1_520 or TCCBUS3UF1_10880

13. L-Aspartate:2-oxoglutarate aminotransferase, EC 2.6.1.1
   oxaloacetate + L-glutamate ⇌ 2-oxoglutarate + L-aspartate(1-)  (intracellular)
   Genes: TCCBUS3UF1_22070

14. L-Alanine:2-oxoglutarate aminotransferase, EC 2.6.1.2
   pyruvate + L-glutamate ⇌ 2-oxoglutarate + L-alanine zwitterion  (intracellular)
   Genes: TCCBUS3UF1_19850 or TCCBUS3UF1_4100 or TCCBUS3UF1_4520 or TCCBUS3UF1_22070

15. phosphate:oxaloacetate carboxy-lyase (adding phosphate;phosphoenolpyruvate-forming), EC 4.1.1.31
   H(+) + oxaloacetate + phosphate ⇌ CO(2) + H2O + phosphoenolpyruvate  (intracellular)
   Genes: TCCBUS3UF1_10880 or TCCBUS3UF1_520

16. ATP:pyruvate,phosphate phosphotransferase, EC 2.7.9.1
   pyruvate + ATP + phosphate ⇌ H(+) + diphosphate(3-) + AMP + phosphoenolpyruvate  (intracellular)
   Genes: TCCBUS3UF1_12320

17. D-Fructose-1,6-bisphosphate 1-phosphohydrolase, EC 3.1.3.11
   H2O + D-fructofuranose 1,6-bisphosphate(4-) ⇌ beta-D-fructofuranose 6-phosphate(2-) + phosphate  (intracellular)
   Genes: TCCBUS3UF1_16590 or TCCBUS3UF1_22500

18. Sedoheptulose 1,7-bisphosphate D-glyceraldehyde-3-phosphate-lyase, EC 4.1.2.-, 4.1.2.13
   D-erythrose 4-phosphate(2-) + glycerone phosphate ⇌ sedoheptulose 1,7-bisphosphate(4-)  (intracellular)
   Genes: TCCBUS3UF1_20000

19. ATP:3-phospho-D-glycerate 1-phosphotransferase, EC 2.7.2.3
   3-phosphonato-D-glyceroyl phosphate(4-) + ADP ⇌ 3-phospho-D-glycerate + ATP  (intracellular)
   Genes: TCCBUS3UF1_11130